Organism: Actinoplanes campanulatus. Proteins placed by automatic annotation (unreviewed entries).

Sub-pathway: GMP from XMP (L-Gln route)
Step 1 of 1: GMP synthase (glutamine-hydrolyzing) (EC 6.3.5.2). Genes: guaA (FHR83_005176, A0A7W5AJL8)
  XMP + L-glutamine + ATP + H2O = GMP + L-glutamate + AMP + diphosphate + 2 H(+) [RHEA:11680]

Pathway: GMP biosynthesis (purine metabolism) in Actinoplanes campanulatus.
